NAD biosynthesis in Candidatus Lokiarchaeum ossiferum

Genome GCA_025839675.1 (Asgardarchaeota); 7 of 9 orthologous groups present.

- NadB, Aspartate oxidase (COG0029; EC 1.4.3.16): NEF87_003737 (UYP47452.1, 521 aa)
- NadA, Quinolinate synthase (COG0379; EC 2.5.1.72): NEF87_000739 (UYP44454.1, 313 aa)
- NadC, Nicotinate-nucleotide pyrophosphorylase (COG0157; EC 2.4.2.19): NEF87_004022 (UYP47737.1, 289 aa)
- PncB, Nicotinate phosphoribosyltransferase (COG1488; EC 6.3.4.21): NEF87_004547 (UYP48262.1, 394 aa)
- NadE, NAD+ synthase (COG0171; EC 6.3.1.5): NEF87_000925 (UYP44640.1, 300 aa), NEF87_003103 (UYP46818.1, 656 aa)
- NadR, Nicotinamide mononucleotide adenylyltransferase (COG1056; EC 2.7.7.1): NEF87_001845 (UYP45560.1, 384 aa)
- PncC, Nicotinamide mononucleotide deamidase (COG1546; EC 3.5.1.42): NEF87_001846 (UYP45561.1, 173 aa)
Not found in this genome: NadD (COG1057), NadR3 (COG3172)
